IMP biosynthesis via salvage pathway in Phototrophicus methaneseepsis

Class: Purine metabolism. Proteins placed by automatic annotation (unreviewed entries).

Sub-pathway: IMP from hypoxanthine
Step 1 of 1: hypoxanthine phosphoribosyltransferase (EC 2.4.2.8). Genes: hpt (G4Y79_13440, A0A7S8IBQ3)
  GMP + diphosphate = guanine + 5-phospho-alpha-D-ribose 1-diphosphate [RHEA:25424]
  IMP + diphosphate = hypoxanthine + 5-phospho-alpha-D-ribose 1-diphosphate [RHEA:17973]
